Path2Models BMID000000140942: Glycerolipid metabolism
Organism: Ostreococcus tauri
14 reactions and 12 genes.
The model assigns no subsystems; reactions are grouped by the KEGG pathway of their KEGG reaction, so a group may be only a fragment of its pathway. Arrows are two-way because the pipeline did not curate directions.

1. ATP:(R)-glycerate 3-phosphotransferase (MNXR2756_i), EC 2.7.1.31
   H(+) + 3-phospho-D-glycerate + ADP <=> D-glycerate + ATP  (intracellular)
   Genes: OT_ostta06g01870

2. D-Glyceraldehyde:NAD+ oxidoreductase (MNXR2740_i), EC 1.2.1.3
   H2O + D-glyceraldehyde + NAD(+) <=> 2 H(+) + NADH(2-) + D-glycerate  (intracellular)
   Genes: OT_ostta01g04230

3. UDP-sulfoquinovose:diacylglycerol alpha-D-sulfoquinovosyltransferase (MNXR60307_i)
   UDP + a sulfoquinovosyldiacylglycerol <=> UDP-alpha-D-6-sulfoquinovose + 1,2-diacyl-sn-glycerol  (intracellular)
   Genes: OT_ostta15g01110

4. UDP-6-sulfo-6-deoxyglucose sulfohydrolase (MNXR56706_i), EC 3.13.1.1
   H2O + UDP-alpha-D-6-sulfoquinovose <=> UDP-D-glucose(2-) + HSO(3)(-)  (intracellular)
   Genes: OT_ostta10g03430

5. Phospholipid:1,2-diacyl-sn-glycerol O-acyltransferase (MNXR36178_i), EC 2.3.1.158
   H(+) + phospholipid derivative + 1,2-diacyl-sn-glycerol <=> a triacylglycerol + monoacylglycerol phosphate  (intracellular)
   Genes: OT_ostta09g03210

6. triacylglycerol acylhydrolase (MNXR32817_i), EC 3.1.1.3, 3.1.1.34, 3.1.1.79
   H2O + a triacylglycerol <=> H(+) + 1,2-diacyl-sn-glycerol + fatty acid anion  (intracellular)
   Genes: OT_ostta06g03200 or OT_ostta17g02080

7. 1,2-diacyl-sn-glycerol 3-phosphate phosphohydrolase (MNXR4097_i), EC 3.1.3.4, 3.1.3.81
   1,2-diacyl-sn-glycerol + phosphate <=> a 1,2-diacylglycerol-3-phosphate + H2O  (intracellular)
   Genes: OT_ostta07g00680

8. acyl-CoA:1-acyl-sn-glycerol-3-phosphate 2-O-acyltransferase (MNXR7806_i), EC 2.3.1.51
   a 1,2-diacylglycerol-3-phosphate + CoA <=> 1-acyl-sn-glycerol 3-phosphate + acyl-CoA  (intracellular)
   Genes: OT_ostta06g03200 or OT_ostta07g03340 or OT_ostta17g02080 or OT_ostta18g00810

9. acyl-CoA:sn-glycerol-3-phosphate 1-O-acyltransferase (MNXR6027_i), EC 2.3.1.15
   CoA + 1-acyl-sn-glycerol 3-phosphate <=> acyl-CoA + sn-glycerol 3-phosphate(2-)  (intracellular)
   Genes: OT_ostta02g00340

10. acyl-CoA:1,2-diacyl-sn-glycerol O-acyltransferase (MNXR5828_i), EC 2.3.1.20
   CoA + a triacylglycerol <=> acyl-CoA + 1,2-diacyl-sn-glycerol  (intracellular)
   Genes: OT_ostta06g03200 or OT_ostta17g02080

11. 1,2-diacyl-sn-glycerol acylhydrolase (MNXR26420_i), EC 3.1.1.-, 3.1.1.3, 3.1.1.79
   H2O + 1,2-diacyl-sn-glycerol <=> H(+) + a monoacylglycerol + fatty acid anion  (intracellular)
   Genes: OT_ostta06g03200 or OT_ostta17g02080

12. ATP:1,2-diacylglycerol 3-phosphotransferase (MNXR1417_i), EC 2.7.1.107
   H(+) + a 1,2-diacylglycerol-3-phosphate + ADP <=> ATP + 1,2-diacyl-sn-glycerol  (intracellular)
   Genes: OT_ostta07g00680

13. 3-beta-D-Galactosyl-1,2-diacylglycerol:mono-beta-D-galactosyldiacyl glycerol beta-D-galactosyltransferase (MNXR15685_i), EC 2.4.1.184
   2 1,2-diacyl-3-beta-D-galactosyl-sn-glycerol <=> 3-[alpha-D-galactosyl-(1->6)-beta-D-galactosyl]-1,2-diacyl-sn-glycerol + 1,2-diacyl-sn-glycerol  (intracellular)
   Genes: OT_ostta11g01370

14. R04469 (MNXR57220_i), EC 2.4.1.241
   H(+) + UDP + 3-[alpha-D-galactosyl-(1->6)-beta-D-galactosyl]-1,2-diacyl-sn-glycerol <=> UDP-alpha-D-galactose + 1,2-diacyl-3-beta-D-galactosyl-sn-glycerol  (intracellular)
   Genes: OT_ostta11g01370

Genes: OT_ostta06g01870, OT_ostta10g03430, OT_ostta09g03210, OT_ostta15g01110, OT_ostta11g01370, OT_ostta06g03200, OT_ostta17g02080, OT_ostta07g00680, OT_ostta07g03340, OT_ostta18g00810, OT_ostta02g00340, OT_ostta01g04230